Organism: Glutamicibacter creatinolyticus. Proteins placed by automatic annotation (unreviewed entries).

Sub-pathway: glycine from L-threonine
Step 2 of 2: glycine C-acetyltransferase (EC 2.3.1.29). Genes: kbl (GcLGCM259_0699, A0A5B7WRE3)
  glycine + acetyl-CoA = (2S)-2-amino-3-oxobutanoate + CoA [RHEA:20736]

Pathway: L-threonine degradation via oxydo-reductase pathway (amino-acid degradation) in Glutamicibacter creatinolyticus.
